Arginine biosynthesis - Neisseria perflava
KEGG pathway npf00220
Organism: Neisseria perflava (Prokaryotes > Bacteria > Betaproteobacteria > Neisseria)
The steps and any description are KEGG's general ones. This genome's genes are matched to them by orthology.
Class: Metabolism > Amino acid metabolism

Ornithine biosynthesis, glutamate => ornithine (module M00028, complete in this genome):
(1) L-Glutamate => N-Acetyl-L-glutamate. Acetyl-CoA + L-Glutamate <=> CoA + N-Acetyl-L-glutamate (R00259, EC 2.3.1.1). Catalysed by glutamate N-acetyltransferase / amino-acid N-acetyltransferase: argJ (LPB400_10345); amino-acid N-acetyltransferase: argA (LPB400_00480).
(2) N-Acetyl-L-glutamate => N-Acetyl-L-glutamate 5-phosphate. ATP + N-Acetyl-L-glutamate <=> ADP + N-Acetyl-L-glutamate 5-phosphate (R02649, EC 2.7.2.8). Catalysed by acetylglutamate kinase: argB (LPB400_05780).
(3) N-Acetyl-L-glutamate 5-phosphate => N-Acetyl-L-glutamate 5-semialdehyde. N-Acetyl-L-glutamate 5-semialdehyde + Orthophosphate + NADP+ <=> N-Acetyl-L-glutamate 5-phosphate + NADPH + H+ (R03443, EC 1.2.1.38). Catalysed by N-acetyl-gamma-glutamyl-phosphate reductase: argC (LPB400_03385).
(4) N-Acetyl-L-glutamate 5-semialdehyde => N-Acetylornithine. N-Acetylornithine + 2-Oxoglutarate <=> N-Acetyl-L-glutamate 5-semialdehyde + L-Glutamate (R02283, EC 2.6.1.11). Catalysed by acetylornithine/N-succinyldiaminopimelate aminotransferase: LPB400_06785.
(5) N-Acetylornithine <=> L-Ornithine. N-Acetylornithine + L-Glutamate <=> L-Ornithine + N-Acetyl-L-glutamate (R02282, EC 2.3.1.35). Catalysed by glutamate N-acetyltransferase / amino-acid N-acetyltransferase: argJ.

Arginine biosynthesis, ornithine => arginine (module M00844, complete in this genome):
(1) Carbamoyl phosphate + L-Ornithine => L-Citrulline. Carbamoyl phosphate + L-Ornithine <=> Orthophosphate + L-Citrulline (R01398, EC 2.1.3.3). Catalysed by ornithine carbamoyltransferase: argF (LPB400_09875).
(2) L-Citrulline + L-Aspartate => N-(L-Arginino)succinate. ATP + L-Citrulline + L-Aspartate <=> AMP + Diphosphate + N-(L-Arginino)succinate (R01954, EC 6.3.4.5). Catalysed by argininosuccinate synthase: argG (LPB400_00625).
(3) N-(L-Arginino)succinate => L-Arginine + Fumarate. N-(L-Arginino)succinate <=> Fumarate + L-Arginine (R01086, EC 4.3.2.1). Catalysed by argininosuccinate lyase: argH (LPB400_04395).

Ornithine-ammonia cycle (module M00978, partly present):
(1) Ammonia => L-Glutamine. ATP + L-Glutamate + Ammonia <=> ADP + Orthophosphate + L-Glutamine (R00253, EC 6.3.1.2). Catalysed by glutamine synthetase: glnA (LPB400_03610).
(2) L-Glutamine => Carbamoyl phosphate. 2 ATP + L-Glutamine + HCO3- + H2O <=> 2 ADP + Orthophosphate + L-Glutamate + Carbamoyl phosphate (R00575, EC 6.3.5.5). Catalysed by carbamoyl-phosphate synthase large subunit: carB (LPB400_03210), LPB400_10710; carbamoyl-phosphate synthase small subunit: carA (LPB400_03235).
(3) Carbamoyl phosphate => L-Citrulline. Reaction R01398 (argF), as in step 1 of module M00844.
(4) L-Citrulline => N-(L-Arginino)succinate. Reaction R01954 (argG), as in step 2 of module M00844.
(5) N-(L-Arginino)succinate => L-Arginine. Reaction R01086 (argH), as in step 3 of module M00844.
(6) L-Arginine => CO2 + Ammonia. Reaction R13308. No gene is listed for this step.

Further reactions:
- L-Glutamate <=> Ammonia. L-Glutamate + NAD+ + H2O <=> 2-Oxoglutarate + Ammonia + NADH + H+ (R00243, EC 1.4.1.2). Catalysed by glutamate dehydrogenase: LPB400_04570.
- L-Glutamate <=> Ammonia. L-Glutamate + NADP+ + H2O <=> 2-Oxoglutarate + Ammonia + NADPH + H+ (R00248, EC 1.4.1.4). Catalysed by glutamate dehydrogenase (NADP+): gdhA (LPB400_04615).
- L-Glutamine => Ammonia. L-Glutamine + H2O <=> L-Glutamate + Ammonia (R00256, EC 6.3.5.5). Catalysed by carbamoyl-phosphate synthase large subunit: carB, LPB400_10710; carbamoyl-phosphate synthase small subunit: carA.
- 2-Oxoglutarate => L-Glutamate. L-Alanine + 2-Oxoglutarate <=> Pyruvate + L-Glutamate (R00258, EC 2.6.1.2). Catalysed by alanine-synthesizing transaminase: LPB400_08270.
- 2-Oxoglutarate => L-Glutamate. L-Aspartate + 2-Oxoglutarate <=> Oxaloacetate + L-Glutamate (R00355, EC 2.6.1.1). Catalysed by aspartate aminotransferase: LPB400_09350.

Modules complete in this genome:
- Ornithine biosynthesis, glutamate => ornithine (M00028)
- Arginine biosynthesis, ornithine => arginine (M00844)
